Lipoprotein biosynthesis (diacylglyceryl transfer) in Syntrophomonas wolfei subsp. wolfei str. Goettingen G311

Class: Protein modification. Proteins placed by automatic annotation (unreviewed entries).

Member: phosphatidylglycerol--prolipoprotein diacylglyceryl transferase (EC 2.5.1.145). Genes: lgt (Swol_1865, Q0AVU1)
  L-cysteinyl-[prolipoprotein] + a 1,2-diacyl-sn-glycero-3-phospho-(1'-sn-glycerol) = an S-1,2-diacyl-sn-glyceryl-L-cysteinyl-[prolipoprotein] + sn-glycerol 1-phosphate + H(+) [RHEA:56712]
